D-alanine biosynthesis in Devosia limi DSM 17137

Class: Amino-acid biosynthesis. Proteins placed by automatic annotation (unreviewed entries).

Sub-pathway: D-alanine from L-alanine
Step 1 of 1: alanine racemase (EC 5.1.1.1). Genes: VW29_19680 (A0A0F5L3Q6), VW29_05660 (A0A0F5LVV8)
  L-alanine = D-alanine [RHEA:20249]
